Methionine Metabolism in Arcobacter lekithochrous LFT 1 7
Subsystem of EMBL GEMs Arcobacter lekithochrous LFT 1 7, a genome-scale metabolic model of Arcobacter lekithochrous LFT 1 7. It holds 18 reactions and 15 genes.
The model file names no subsystems; reactions are grouped by the subsystem or pathway that their identifiers have in BiGG, VMH, KEGG or MetaCyc, so a group may be only a fragment of its pathway.

- S-Adenosyl-L-homocysteine + H2O → Adenine + S-Ribosyl-L-homocysteine in the cytosol. S-adenosylhomocysteine nucleosidase (EC 3.2.2.9), encoded by WP_071625289.1 or WP_071627101.1.
- S-Ribosyl-L-homocysteine → 4,5-dihydroxy-2,3-pentanedione + L-Homocysteine in the cytosol. S-ribosylhomocysteine cleavage enzyme (EC 4.4.1.21), encoded by WP_071626733.1.
- 4,5-dihydroxy-2,3-pentanedione → H2O + 4-hydroxy-5-methyl-3(2H)-furanone in the cytosol. 4,5-dihydroxy-2,3-pentanedione cyclization (spontaneous), spontaneous (no gene).
- 5-Methyltetrahydrofolate + L-Homocysteine → H+ + L-Methionine + 5,6,7,8-Tetrahydrofolate in the cytosol. Methionine synthase (EC 2.1.1.13), encoded by WP_071626707.1.
- ATP + H2O + L-Methionine → S-Adenosyl-L-methionine + Phosphate + Diphosphate in the cytosol. Methionine adenosyltransferase (EC 2.5.1.6), encoded by WP_071626190.1.
- Hydrogen peroxide + L-Methionine → H2O + L-Methionine Sulfoxide in the cytosol. Methionine oxidation (spontaneous), spontaneous (no gene).
- L-Methionine Sulfoxide + Reduced thioredoxin → H2O + L-Methionine + Oxidized thioredoxin in the cytosol. L-methionine-S-oxide reductase (EC 1.8.4.14), encoded by WP_071625759.1 or WP_071627054.1 or (WP_071625417.1 and WP_071625759.1) or (WP_071625417.1 and WP_071627054.1).
- Hydrogen peroxide + L-Methionine → H2O + L-methionine-R-sulfoxide in the cytosol. Methionine oxidation 2 (spontaneous), spontaneous (no gene).
- L-methionine-R-sulfoxide + Reduced thioredoxin → H2O + L-Methionine + Oxidized thioredoxin in the cytosol. L-methionine-R-sulfoxide reductase (EC 1.8.4.14), encoded by WP_071625759.1 or WP_071627053.1.
- Acetyl-CoA + L-Homoserine ⇌ CoA + O Acetyl L homoserine in the cytosol. Homoserine O trans acetylase (EC 2.3.1.31), encoded by WP_071625331.1 or WP_071625669.1 or WP_071626521.1.
- Hydrogen sulfide + O Acetyl L homoserine → Acetate + H+ + L-Homocysteine in the cytosol. O acetylhomoserine  thiol  lyase (EC 2.5.1.49), encoded by WP_071626521.1 or WP_071627386.1.
- L-Cysteine + O Acetyl L homoserine → Acetate + L-Cystathionine + H+ in the cytosol. Metb1 (EC 2.5.1.48), encoded by WP_071627386.1 or WP_071627387.1.
- L-Cystathionine + H2O → 2-Oxobutanoate + L-Cysteine + Ammonium in the cytosol. Cystathionine g lyase (EC 4.4.1.1), encoded by WP_071627386.1.
- L-Cysteine + O-Succinyl-L-homoserine → L-Cystathionine + H+ + Succinate in the cytosol. O-succinylhomoserine lyase (L-cysteine) (EC 2.5.1.48), encoded by WP_071626521.1 or WP_071627386.1.
- L-Cystathionine + H2O → L-Homocysteine + Ammonium + Pyruvate in the cytosol. Cystathionine b-lyase (EC 4.4.1.8), encoded by WP_071626521.1 or WP_071627386.1 or WP_071627644.1.
- L-Homoserine + Succinyl-CoA → CoA + O-Succinyl-L-homoserine in the cytosol. Homoserine O-succinyltransferase (EC 2.3.1.46), no gene assigned.
- Hydrogen sulfide + O-Succinyl-L-homoserine → H+ + L-Homocysteine + Succinate in the cytosol. O-succinylhomoserine lyase (H2S) (EC 2.5.1.48), encoded by WP_071626521.1 or WP_071627386.1.
- H2O + O-Succinyl-L-homoserine → 2-Oxobutanoate + H+ + Ammonium + Succinate in the cytosol. O succinylhomoserine lyase  elimination   reversible (EC 4.2.99.9), encoded by WP_071627386.1.

Genes: WP_071625289.1, WP_071627101.1, WP_071626521.1, WP_071627386.1, WP_071627644.1, WP_071625331.1, WP_071625669.1, WP_071626190.1, WP_071627387.1, WP_071626707.1, WP_071625759.1, WP_071627054.1, WP_071625417.1, WP_071627053.1, WP_071626733.1